Xylene degradation - Companilactobacillus farciminis
KEGG pathway lfm00622
Organism: Companilactobacillus farciminis (Prokaryotes > Bacteria > Bacilli > Companilactobacillus)
Genes are placed on KEGG's reference pathway by orthology. The organism may not use every step.
Class: Metabolism > Xenobiotics biodegradation and metabolism

[Reactions]
4-Methylbenzyl alcohol => p-Tolualdehyde. 4-Methylbenzyl alcohol + NAD+ <=> p-Tolualdehyde + NADH + H+ (R05282, EC 1.1.1.90). Catalysed by aryl-alcohol dehydrogenase: LF20184_07140.
2-Methylbenzyl alcohol => 2-Methylbenzaldehyde. 2-Methylbenzyl alcohol + NAD+ <=> 2-Methylbenzaldehyde + NADH + H+ (R05348, EC 1.1.1.90). Catalysed by aryl-alcohol dehydrogenase: LF20184_07140.
3-Methylbenzyl alcohol => 3-Methylbenzaldehyde. 3-Methylbenzyl alcohol + NAD+ <=> 3-Methylbenzaldehyde + NADH + H+ (R05347, EC 1.1.1.90). Catalysed by aryl-alcohol dehydrogenase: LF20184_07140.
2-Hydroxy-5-methyl-cis,cis-muconate <=> 2-Oxo-5-methyl-cis-muconate (R05389, EC 5.3.2.6). Catalysed by 4-oxalocrotonate tautomerase: LF20184_06540.

[Compounds on the reference map, across all species]
Pyruvate; Acetyl-CoA; Acetaldehyde; Propanoyl-CoA; Propanal; 2-Hydroxy-2,4-pentadienoate; Toluate; 2,3-Dihydroxytoluene; 4-Hydroxy-2-oxopentanoate; 2-Hydroxy-6-keto-2,4-heptadienoate; p-Cymene; p-Cumic alcohol; 4-Isopropylbenzaldehyde; p-Cumate; cis-2,3-Dihydroxy-2,3-dihydro-p-cumate; 2,3-Dihydroxy-p-cumate; 2-Hydroxy-3-carboxy-6-oxo-7-methylocta-2,4-dienoate; 2-Hydroxy-6-oxo-7-methylocta-2,4-dienoate; 1,6-Dihydroxy-5-methylcyclohexa-2,4-dienecarboxylate; cis-1,2-Dihydroxy-4-methylcyclohexa-3,5-diene-1-carboxylate; 4-Methylcatechol; 1,2-Dihydroxy-6-methylcyclohexa-3,5-dienecarboxylate; p-Xylene; 4-Methylbenzyl alcohol; p-Tolualdehyde; 2-Hydroxy-5-methyl-cis,cis-muconic semialdehyde; 4-Hydroxy-2-oxohexanoic acid; m-Xylene; 3-Methylbenzaldehyde; m-Methylbenzoate; o-Xylene; 2-Methylbenzyl alcohol; 2-Methylbenzaldehyde; o-Toluate; 3-Methylbenzyl alcohol; 2-Hydroxy-5-methyl-cis,cis-muconate; 2-Oxo-5-methyl-cis-muconate; 2-Hydroxy-cis-hex-2,4-dienoate

[Related pathways]
Glycolysis / Gluconeogenesis; Citrate cycle (TCA cycle); Propanoate metabolism
